Organism: Fusarium nygamai. Proteins placed by automatic annotation (unreviewed entries).

Other members. Genes: FNYG_07333 (A0A2K0WAE9), FNYG_04380 (A0A2K0WIT9), FNYG_02832 (A0A2K0WPG1), FNYG_00095 (A0A2K0WVT5)

Pathway: L-arabinan degradation (glycan metabolism) in Fusarium nygamai.
